Tetrahydrofolate interconversion in Paenibacillus prosopidis

Class: One-carbon metabolism. Proteins placed by automatic annotation (unreviewed entries).

Member: glycine hydroxymethyltransferase (EC 2.1.2.1). Genes: glyA (DFP97_111122, A0A368VT04)
  (6R)-5,10-methylene-5,6,7,8-tetrahydrofolate + glycine + H2O = (6S)-5,6,7,8-tetrahydrofolate + L-serine [RHEA:15481]
Member: methylenetetrahydrofolate reductase (NADH) (EC 1.5.1.54); methylenetetrahydrofolate reductase [NAD(P)H] (EC 1.5.1.20). Genes: DFP97_107236 (A0A368W0W9)
  (6S)-5-methyl-5,6,7,8-tetrahydrofolate + NAD(+) = (6R)-5,10-methylene-5,6,7,8-tetrahydrofolate + NADH + H(+) [RHEA:19821]
Member: methylenetetrahydrofolate dehydrogenase (NADP(+)) (EC 1.5.1.5); methenyltetrahydrofolate cyclohydrolase (EC 3.5.4.9). Genes: folD (DFP97_102402, A0A368WCM1)
  (6R)-5,10-methylene-5,6,7,8-tetrahydrofolate + NADP(+) = (6R)-5,10-methenyltetrahydrofolate + NADPH [RHEA:22812]
  (6R)-5,10-methenyltetrahydrofolate + H2O = (6R)-10-formyltetrahydrofolate + H(+) [RHEA:23700]
Member: methenyltetrahydrofolate cyclohydrolase (EC 3.5.4.9); methylenetetrahydrofolate dehydrogenase (NADP(+)) (EC 1.5.1.5). Genes: folD (DFP97_10825, A0A368VZC4)
  (6R)-5,10-methenyltetrahydrofolate + H2O = (6R)-10-formyltetrahydrofolate + H(+) [RHEA:23700]
  (6R)-5,10-methylene-5,6,7,8-tetrahydrofolate + NADP(+) = (6R)-5,10-methenyltetrahydrofolate + NADPH [RHEA:22812]
Other members. Genes: DFP97_10338 (A0A368W5Q3)
